Organism: Allium sativum
Source: MapMan bin assignment (PLAZA 5.0)

FCP families (40):
Asa0G01744, Asa0G02319, Asa0G04153, Asa0G04244, Asa0G04245, Asa1G02364, Asa1G02365, Asa1G03471, Asa1G03530, Asa1G03857, Asa1G04823, Asa1G04825, Asa2G01600, Asa2G03283, Asa2G04149, Asa2G04150, Asa2G04177, Asa2G04356, Asa3G00944, Asa3G02973, Asa4G00156, Asa4G02479, Asa4G02644, Asa4G05594, Asa5G03171,
Asa5G05914, Asa6G02265, Asa6G03838, Asa6G03841, Asa6G03845, Asa6G07131, Asa6G07192, Asa7G02390, Asa7G02393, Asa7G02544, Asa7G03374, Asa7G06489, Asa8G01460, Asa8G04218, Asa8G05786

Subgroup 2 (1):
Asa4G03340

MapMan bin: Protein modification > phosphorylation > protein aspartate phosphatase superfamily
Identifier: 18.4.26
Parent bin: Protein modification > phosphorylation
Child terms with annotated genes: Protein modification > phosphorylation > protein aspartate phosphatase superfamily > FCP phosphatase families (40); Protein modification > phosphorylation > protein aspartate phosphatase superfamily > phosphatase (EYA) (1)
